# Chromatin organisation > nucleosome remodeling > other chromatin remodeling activities > SSO1653-like group

Organism: Glycine max
Source: MapMan bin assignment (PLAZA 5.0)

Chromatin organisation > nucleosome remodeling > other chromatin remodeling activities > SSO1653-like group > chromatin remodeling factor (SHPRH) (4):
Glyma.14G186500, LOC100776659, LOC100779718, LOC100803102

Chromatin organisation > nucleosome remodeling > other chromatin remodeling activities > SSO1653-like group > chromatin remodeling factor (Mot1) (2):
- LOC100777977 (TATA-binding protein-associated factor BTAF1)
- LOC100784852 (TATA-binding protein-associated factor BTAF1)

Chromatin organisation > nucleosome remodeling > other chromatin remodeling activities > SSO1653-like group > chromatin remodeling factor (ERCC6) (5):
LOC100820025, Glyma.10G038300, LOC100779283, LOC100781188, LOC100781003

Identifier: 12.4.8.2
Parent bin: Chromatin organisation > nucleosome remodeling > other chromatin remodeling activities
Child terms with annotated genes: Chromatin organisation > nucleosome remodeling > other chromatin remodeling activities > SSO1653-like group > chromatin remodeling factor (SHPRH) (4); Chromatin organisation > nucleosome remodeling > other chromatin remodeling activities > SSO1653-like group > chromatin remodeling factor (Mot1) (2); Chromatin organisation > nucleosome remodeling > other chromatin remodeling activities > SSO1653-like group > chromatin remodeling factor (ERCC6) (5)
